Glutamate metabolism in Erwinia persicina NBRC 102418
Subsystem of EMBL GEMs Erwinia persicina NBRC 102418, a genome-scale metabolic model of Erwinia persicina NBRC 102418. It holds 5 reactions and 8 genes.
The model file names no subsystems; reactions are grouped by the subsystem or pathway that their identifiers have in BiGG, VMH, KEGG or MetaCyc, so a group may be only a fragment of its pathway.

reaction | equation | compartment | EC | gene rule | PMID
Glutaminase | L-Glutamine + H2O => L-Glutamate + Ammonium | periplasm | 6.3.5.5 | ansA | -
Glutamine synthetase | ATP + L-Glutamate + Ammonium => ADP + L-Glutamine + H+ + Phosphate | cytosol | 6.3.1.2 | WP_062742789.1 or glnA | -
Glutaminase | L-Glutamine + H2O => L-Glutamate + Ammonium | cytosol | 6.3.5.5 | WP_062743215.1 or WP_062746191.1 | -
Glutamate dehydrogenase  NAD | L-Glutamate + H2O + NAD+ => 2-Oxoglutarate + H+ + NADH + Ammonium | cytosol | 1.4.1.4 | WP_062742713.1 or K6L24_RS11265 or WP_062748130.1 | -
Glutamate dehydrogenase (NADP) | L-Glutamate + H2O + NADP+ <=> 2-Oxoglutarate + H+ + NADPH + Ammonium | cytosol | 1.4.1.4 | K6L24_RS11265 or WP_062748130.1 | -

Genes: WP_062742789.1, glnA, WP_062742713.1, K6L24_RS11265, WP_062748130.1, WP_062743215.1, WP_062746191.1, ansA